Organism: Mesorhizobium wenxiniae. Proteins placed by automatic annotation (unreviewed entries).

Sub-pathway: glutathione from L-cysteine and L-glutamate
Step 2 of 2: glutathione synthase (EC 6.3.2.3). Genes: gshB (CIT31_12220, A0A271KGD0), gshB (CIT31_04685, A0A271KMJ1)
  gamma-L-glutamyl-L-cysteine + glycine + ATP = glutathione + ADP + phosphate + H(+) [RHEA:13557]

Pathway: glutathione biosynthesis (sulfur metabolism) in Mesorhizobium wenxiniae.
